MapMan bin: Cell division > DNA replication > organelle machinery > DNA recombination
Species: Glycine max
Database: MapMan bin assignment (MapMan store resource 533)
Identifier: 13.1.6.7
Parent bin: Cell division > DNA replication > organelle machinery
Child terms with annotated genes: Cell division > DNA replication > organelle machinery > DNA recombination > recombination mediator (Whirly) (7); Cell division > DNA replication > organelle machinery > DNA recombination > recombination mediator (RAD52) (2); Cell division > DNA replication > organelle machinery > DNA recombination > Holliday junction resolvase (MOC1) (2)

Cell division > DNA replication > organelle machinery > DNA recombination > recombination mediator (Whirly) (7):
LOC100817863 LOC100804480 LOC100775220 LOC100789252 LOC100527314 LOC100797370 LOC106795219

Cell division > DNA replication > organelle machinery > DNA recombination > recombination mediator (RAD52) (2):
LOC100782719 LOC100306634

Cell division > DNA replication > organelle machinery > DNA recombination > Holliday junction resolvase (MOC1) (2):
LOC100775189 LOC100790125
